Oxidative phosphorylation - Legionella jordanis
KEGG pathway ljr00190
Organism: Legionella jordanis (Prokaryotes > Bacteria > other Gammaproteobacteria > Legionella)
Genes are placed on KEGG's reference pathway by orthology. The organism may not use every step.
Class: Metabolism > Energy metabolism

## Reactions
  Succinate + Quinone => Fumarate + Hydroquinone. Quinone + Succinate <=> Hydroquinone + Fumarate (R02164, EC 1.3.5.1). Catalysed by succinate dehydrogenase flavoprotein subunit: sdhA (NCTC11533_02613); succinate dehydrogenase iron-sulfur subunit: sdhB (NCTC11533_02612); succinate dehydrogenase cytochrome b subunit: sdhC (NCTC11533_02615); succinate dehydrogenase membrane anchor subunit: sdhD (NCTC11533_02614).
  Ubiquinone + NADH + H+ => Ubiquinol + NAD+. Ubiquinone + NADH + H+ + 4 H+ <=> Ubiquinol + NAD+ + 4 H+ (R11945, EC 7.1.1.2). Catalysed by NADH-quinone oxidoreductase subunit A: nuoA (NCTC11533_02661); NADH-quinone oxidoreductase subunit B: nuoB (NCTC11533_02660); NADH-quinone oxidoreductase subunit C: nuoC (NCTC11533_02659); NADH-quinone oxidoreductase subunit D: nuoD (NCTC11533_02658); NADH-quinone oxidoreductase subunit E: nuoE (NCTC11533_02657); NADH-quinone oxidoreductase subunit F: nqo1 (NCTC11533_02656); NADH-quinone oxidoreductase subunit G: nuoG (NCTC11533_02655); NADH-quinone oxidoreductase subunit H: nuoH (NCTC11533_02654); NADH-quinone oxidoreductase subunit I: nuoI (NCTC11533_02653); NADH-quinone oxidoreductase subunit J: nuoJ (NCTC11533_02652); NADH-quinone oxidoreductase subunit K: nuoK (NCTC11533_02651); NADH-quinone oxidoreductase subunit L: nuoL (NCTC11533_02650); NADH-quinone oxidoreductase subunit M: nuoM (NCTC11533_02649); NADH-quinone oxidoreductase subunit N: nuoN (NCTC11533_02648).

## Other genes on the map
  ndh (NCTC11533_01610): respiratory NADH dehydrogenase 2/cupric reductase [K03885; EC 1.6.5.9]
  petA (NCTC11533_02377): ubiquinol-cytochrome c reductase, iron-sulfur subunit [K00411; EC 7.1.1.8]
  qcrB (NCTC11533_02376): ubiquinol-cytochrome c reductase cytochrome b subunit [K00412]
  petC (NCTC11533_02375): ubiquinol-cytochrome c reductase cytochrome c1 subunit [K00413]
  ctaB (NCTC11533_02188): polyprenyltransferase (cytochrome oxidase assembly factor) [K02257; EC 2.5.1.141]
  ctaE (NCTC11533_00057): cytochrome c oxidase subunit III [K02276; EC 7.1.1.9]
  cyoB (NCTC11533_00055): cytochrome c oxidase subunit I [K02274; EC 7.1.1.9]
  cyoA (NCTC11533_00054): cytochrome c oxidase subunit II [K02275; EC 7.1.1.9]
  ctaG (NCTC11533_00056): cytochrome c oxidase, assembly transmembrane protein CoxG [K02258]
  ctaA (NCTC11533_02189): cytochrome c oxidase assembly protein [K02259; EC 1.17.99.9]
  cydA (NCTC11533_01099): cytochrome d ubiquinol oxidase subunit I [K00425; EC 7.1.1.7]
  qxtA (NCTC11533_01213): cytochrome d ubiquinol oxidase subunit I [K00425; EC 7.1.1.7]
  cydB_1 (NCTC11533_01100): cytochrome d ubiquinol oxidase subunit II [K00426; EC 7.1.1.7]
  cydB_2 (NCTC11533_01214): cytochrome D ubiquinol oxidase subunit II, cyanide insensitive [K00426; EC 7.1.1.7]
  ybgT (NCTC11533_01101): Predicted outer membrane lipoprotein [K00424; EC 7.1.1.7]
  atpA (NCTC11533_02840): ATP synthase F1 subunit alpha [K02111; EC 7.1.2.2, 7.2.2.1]
  atpD (NCTC11533_02838): H+-transporting ATP synthase beta chain [K02112; EC 7.1.2.2, 7.2.2.1]
  atpG (NCTC11533_02839): H+-transporting ATP synthase chain gamma [K02115]
  atpH (NCTC11533_02841): ATP synthase F1 subunit delta [K02113]
  atpC (NCTC11533_02837): F1 sector of membrane-bound ATP synthase, epsilon subunit [K02114]
  atpB (NCTC11533_02844): ATP synthase F0 subunit A [K02108]
  atpF (NCTC11533_02842): H+-transporting ATP synthase chain b [K02109]
  atpE (NCTC11533_02843): H+-transporting ATP synthase chain c [K02110]
  ppa (NCTC11533_02637): inorganic pyrophosphatase [K01507; EC 3.6.1.1]
  ppk (NCTC11533_00225): polyphosphate kinase [K00937; EC 2.7.4.1]

## Modules complete in this genome
  Cytochrome bd ubiquinol oxidase (M00153)
  NADH:quinone oxidoreductase, prokaryotes (M00144)
  Succinate dehydrogenase, prokaryotes (M00149)
  Cytochrome bc1 complex respiratory unit (M00151)
  Cytochrome c oxidase, prokaryotes (M00155)
  F-type ATPase, prokaryotes and chloroplasts (M00157)
